A KEGG organism pathway
Organism: Streptomyces secundicynarae (Prokaryotes > Bacteria > Actinomycetota > Streptomyces)
Genes are placed on KEGG's reference pathway by orthology. The organism may not use every step.
Only part of this genome's gene assignments is listed here.

Reactions
  4-Methyl-2-oxopentanoate + Thiamin diphosphate => 3-Methyl-1-hydroxybutyl-ThPP. 4-Methyl-2-oxopentanoate + Thiamin diphosphate <=> 3-Methyl-1-hydroxybutyl-ThPP + CO2 (R07601, EC 1.2.4.4). Catalysed by 2-oxoisovalerate dehydrogenase E1 component subunit alpha: pdhA (ABZO29_09595), pdhA (ABZO29_22140), pdhA (ABZO29_22205); 2-oxoisovalerate dehydrogenase E1 component: ABZO29_07920.
  3-Methyl-1-hydroxybutyl-ThPP + Enzyme N6-(lipoyl)lysine <=> [Dihydrolipoyllysine-residue (2-methylpropanoyl)transferase] S-(3-methylbutanoyl)dihydrolipoyllysine + Thiamin diphosphate (R07602, EC 1.2.4.4). Catalysed by 2-oxoisovalerate dehydrogenase E1 component subunit alpha: pdhA; 2-oxoisovalerate dehydrogenase E1 component: ABZO29_07920.
  Enzyme N6-(dihydrolipoyl)lysine => Enzyme N6-(lipoyl)lysine. Enzyme N6-(dihydrolipoyl)lysine + NAD+ <=> Enzyme N6-(lipoyl)lysine + NADH + H+ (R07618, EC 1.8.1.4). Catalysed by dihydrolipoyl dehydrogenase: lpdA (ABZO29_10715), lpdA (ABZO29_32470).
  3-Methylcrotonyl-CoA => 3-Methylglutaconyl-CoA. ATP + 3-Methylcrotonyl-CoA + HCO3- <=> ADP + Orthophosphate + 3-Methylglutaconyl-CoA (R04138, EC 6.4.1.4). Catalysed by 3-methylcrotonyl-CoA carboxylase alpha subunit: ABZO29_27770.
  3-Methyl-2-oxobutanoic acid + Thiamin diphosphate => 2-Methyl-1-hydroxypropyl-ThPP. 3-Methyl-2-oxobutanoic acid + Thiamin diphosphate <=> 2-Methyl-1-hydroxypropyl-ThPP + CO2 (R07599, EC 1.2.4.4). Catalysed by 2-oxoisovalerate dehydrogenase E1 component subunit alpha: pdhA; 2-oxoisovalerate dehydrogenase E1 component: ABZO29_07920.
  2-Methyl-1-hydroxypropyl-ThPP + Enzyme N6-(lipoyl)lysine <=> [Dihydrolipoyllysine-residue (2-methylpropanoyl)transferase] S-(2-methylpropanoyl)dihydrolipoyllysine + Thiamin diphosphate (R07600, EC 1.2.4.4). Catalysed by 2-oxoisovalerate dehydrogenase E1 component subunit alpha: pdhA; 2-oxoisovalerate dehydrogenase E1 component: ABZO29_07920.
  (S)-3-Methyl-2-oxopentanoic acid + Thiamin diphosphate => 2-Methyl-1-hydroxybutyl-ThPP. (S)-3-Methyl-2-oxopentanoic acid + Thiamin diphosphate <=> 2-Methyl-1-hydroxybutyl-ThPP + CO2 (R07603, EC 1.2.4.4). Catalysed by 2-oxoisovalerate dehydrogenase E1 component subunit alpha: pdhA; 2-oxoisovalerate dehydrogenase E1 component: ABZO29_07920.
  Enzyme N6-(lipoyl)lysine + 2-Methyl-1-hydroxybutyl-ThPP => [Dihydrolipoyllysine-residue (2-methylpropanoyl)transferase] S-(2-methylbutanoyl)dihydrolipoyllysine + Thiamin diphosphate. 2-Methyl-1-hydroxybutyl-ThPP + Enzyme N6-(lipoyl)lysine <=> [Dihydrolipoyllysine-residue (2-methylpropanoyl)transferase] S-(2-methylbutanoyl)dihydrolipoyllysine + Thiamin diphosphate (R07604, EC 1.2.4.4). Catalysed by 2-oxoisovalerate dehydrogenase E1 component subunit alpha: pdhA; 2-oxoisovalerate dehydrogenase E1 component: ABZO29_07920.
  2-Methylacetoacetyl-CoA => Propanoyl-CoA + Acetyl-CoA. Propanoyl-CoA + Acetyl-CoA <=> CoA + 2-Methylacetoacetyl-CoA (R00927, EC 2.3.1.16). Catalysed by acetyl-CoA acyltransferase: ABZO29_37960.
  Acetyl-CoA <=> Acetoacetyl-CoA. 2 Acetyl-CoA <=> CoA + Acetoacetyl-CoA (R00238, EC 2.3.1.16). Catalysed by acetyl-CoA acyltransferase: ABZO29_37960.
  (S)-Methylmalonate semialdehyde => Methylmalonate. (S)-Methylmalonate semialdehyde + NAD+ + H2O <=> Methylmalonate + NADH + H+ (R03869, EC 1.2.1.3). Catalysed by aldehyde dehydrogenase (NAD+): ABZO29_20340, ABZO29_35415.
  2-Methyl-3-oxopropanoate => Propanoyl-CoA. 2-Methyl-3-oxopropanoate + CoA + NAD+ <=> Propanoyl-CoA + CO2 + NADH + H+ (R00922, EC 1.2.1.27). Catalysed by malonate-semialdehyde dehydrogenase (acetylating) / methylmalonate-semialdehyde dehydrogenase: ABZO29_42715.
  L-3-Aminoisobutanoate <=> (S)-Methylmalonate semialdehyde. L-3-Aminoisobutanoate + 2-Oxoglutarate <=> (S)-Methylmalonate semialdehyde + L-Glutamate (R04188, EC 2.6.1.22). Catalysed by 4-aminobutyrate aminotransferase / (S)-3-amino-2-methylpropionate transaminase / 5-aminovalerate transaminase: gabT (ABZO29_14010).

The pathway described above: Valine, leucine and isoleucine degradation - Streptomyces secundicynarae
KEGG pathway ssec00280
Class: Metabolism > Amino acid metabolism
